A KEGG organism pathway
Organism: Amborella trichopoda (Eukaryotes > Plants > Basal angiosperms > Amborella family)
Genes are placed on KEGG's reference pathway by orthology. The organism may not use every step.

Genes:
* 18447964: DNA polymerase I A, chloroplastic [K02335; EC 2.7.7.7]
* 105421056: RING-box protein 1a-like isoform X1 [K03868; EC 2.3.2.32]
* 18439492: RING-box protein 1a [K03868; EC 2.3.2.32]
* CUL4 (18427318): cullin-4 [K10609]
* 18423529: DNA damage-binding protein 1 [K10610]
* DDB2 (18437948): protein DAMAGED DNA-BINDING 2 [K10140]
* RAD4 (18422063): DNA repair protein RAD4 isoform X2 [K10838]
* RAD23B (18435340): ubiquitin receptor RAD23b [K10839]
* RAD23D (18995758): ubiquitin receptor RAD23d [K10839]
* 18441361: DNA excision repair protein ERCC-8 [K10570]
* CHR8 (18447163): DNA excision repair protein CSB [K10841]
* 18442348: UV-stimulated scaffold protein A homolog [K23720]
* NRPB1 (18424189): DNA-directed RNA polymerase II subunit 1 isoform X1 [K03006; EC 2.7.7.6]
* NRPB2 (18448921): DNA-directed RNA polymerase II subunit RPB2 isoform X1 [K03010; EC 2.7.7.6]
* 18442901: DNA-directed RNA polymerases II, IV and V subunit 3 [K03011]
* NRPB4 (18437716): DNA-directed RNA polymerase II subunit 4 [K03012]
* 18447541: DNA-directed RNA polymerase II subunit 4 isoform X1 [K03012]
* 18425754: DNA-directed RNA polymerases IV and V subunit 5B [K03013]
* 18439611: DNA-directed RNA polymerases II and IV subunit 5A [K03013]
* NRPB5 (18448782): DNA-directed RNA polymerases II and IV subunit 5A isoform X2 [K03013]
* 18447737: DNA-directed RNA polymerases II, IV and V subunit 6A isoform X1 [K03014]
* NRPB7 (18421598): LOW QUALITY PROTEIN: DNA-directed RNA polymerase II subunit RPB7 [K03015]
* 18448978: DNA-directed RNA polymerases II, IV and V subunit 8B isoform X1 [K03016]
* 18429404: DNA-directed RNA polymerases II, IV and V subunit 9A isoform X2 [K03017]
* 18424114: DNA-directed RNA polymerases I, II, and III subunit RPABC5 [K03007]
* NRPB12 (110007581): DNA-directed RNA polymerases II, IV and V subunit 12 [K03009]
* NRPB11 (18447448): DNA-directed RNA polymerases II, IV and V subunit 11 [K03008]
* 18445079: cyclin-dependent kinase D-1 [K02202; EC 2.7.11.22, 2.7.11.23]
* 18442485: uncharacterized protein LOC18442485 isoform X6 [K10842]
* CYCH;1 (18432531): cyclin-H1-1 [K06634]
* 18424460: DNA repair helicase XPB1 isoform X1 [K10843; EC 5.6.2.4]
* UVH6 (18440516): DNA repair helicase XPD isoform X1 [K10844; EC 5.6.2.3]
* 105421215: RNA polymerase II transcription factor B subunit 5 [K10845]
* 105421787: RNA polymerase II transcription factor B subunit 5-like [K10845]
* 18447478: probable RNA polymerase II transcription factor B subunit 1-3 isoform X2 [K03141]
* GTF2H2 (18435639): general transcription factor IIH subunit 2 [K03142]
* 18423392: RNA polymerase II transcription factor B subunit 4 isoform X1 [K03143]
* 18423104: RNA polymerase II transcription factor B subunit 2 isoform X1 [K03144]
* UVH3 (18438502): DNA repair protein UVH3 isoform X1 [K10846]
* 18435757: replication protein A 70 kDa DNA-binding subunit B [K07466]
* RPA1A (18439401): replication protein A 70 kDa DNA-binding subunit A [K07466]
* 18443944: replication protein A 70 kDa DNA-binding subunit A [K07466]
* 105420234: replication protein A 32 kDa subunit A-like [K10739]
* 110006366: replication protein A 32 kDa subunit A-like [K10739]
* 18433616: replication protein A 32 kDa subunit A [K10739]
* 18445106: replication protein A 14 kDa subunit [K10740]
* UVH1 (18429152): DNA repair endonuclease UVH1 isoform X1 [K10848; EC 3.1.-.-]
* 18446777: DNA repair endonuclease UVH1 [K10848; EC 3.1.-.-]
* ERCC1 (18438880): DNA excision repair protein ERCC-1 isoform X1 [K10849]
* 18436873: DNA polymerase delta catalytic subunit [K02327; EC 2.7.7.7]
* POLD2 (18445437): DNA polymerase delta small subunit [K02328]
* POLD3 (18425624): uncharacterized protein LOC18425624 isoform X2 [K03504]
* POLD4 (18422717): DNA polymerase delta subunit 4 [K03505]
* 18441362: DNA polymerase epsilon catalytic subunit A [K02324; EC 2.7.7.7]
* DPB2 (18439291): DNA polymerase epsilon subunit B isoform X1 [K02325; EC 2.7.7.7]
* NF-YB11 (18444853): DNA polymerase epsilon subunit 3 [K02326; EC 2.7.7.7]
* 18423068: proliferating cell nuclear antigen [K04802]
* 18437798: proliferating cell nuclear antigen [K04802]
* RFC1 (18421646): replication factor C subunit 1 isoform X2 [K10754]
* EMB1968 (18424681): replication factor C subunit 2 isoform X1 [K10755]
* RFC2 (18447693): replication factor C subunit 2 [K10755]
* EMB2775 (18421517): replication factor C subunit 5 [K10756]
* 18422538: uncharacterized protein LOC18422538 isoform X1 [K10756]
* 18429197: replication factor C subunit 3 [K10756]
* 18446530: replication factor C subunit 3 [K10756]
* 18428563: DNA ligase 1 isoform X1 [K10747; EC 6.5.1.1, 6.5.1.6, 6.5.1.7]

The pathway described above: Nucleotide excision repair - Amborella trichopoda
KEGG pathway atr03420
Class: Genetic Information Processing > Replication and repair

Nucleotide excision repair (NER) is a mechanism to recognize and repair bulky DNA damage caused by compounds, environmental carcinogens, and exposure to UV-light. In humans hereditary defects in the NER pathway are linked to at least three diseases: xeroderma pigmentosum (XP), Cockayne syndrome (CS), and trichothiodystrophy (TTD). The repair of damaged DNA involves at least 30 polypeptides within two different sub-pathways of NER known as transcription-coupled repair (TCR-NER) and global genome repair (GGR-NER). TCR refers to the expedited repair of lesions located in the actively transcribed strand of genes by RNA polymerase II (RNAP II). In GGR-NER the first step of damage recognition involves XPC-hHR23B complex together with XPE complex (in prokaryotes, uvrAB complex). The following steps of GGR-NER and TCR-NER are similar.
